A KEGG organism pathway
Organism: Lentilactobacillus terminaliae (Prokaryotes > Bacteria > Bacilli > Lentilactobacillus)
Genes are placed on KEGG's reference pathway by orthology. The organism may not use every step.
Only part of this genome's gene assignments is listed here.

Reactions:
- L-Glutamate => L-Glutamine. ATP + L-Glutamate + Ammonia <=> ADP + Orthophosphate + L-Glutamine (R00253, EC 6.3.1.2). Catalysed by glutamine synthetase: glnA (O0236_004880).
- L-Glutamine => D-Glucosamine 6-phosphate. L-Glutamine + D-Fructose 6-phosphate <=> L-Glutamate + D-Glucosamine 6-phosphate (R00768, EC 2.6.1.16). Catalysed by glutamine---fructose-6-phosphate transaminase (isomerizing): glmS (O0236_004210).
- L-Aspartate => L-Asparagine. ATP + L-Aspartate + Ammonia <=> AMP + Diphosphate + L-Asparagine (R00483, EC 6.3.1.1). Catalysed by aspartate--ammonia ligase: asnA (O0236_002370).
- L-Aspartate <=> L-Asparagine. ATP + L-Aspartate + L-Glutamine + H2O <=> AMP + Diphosphate + L-Asparagine + L-Glutamate (R00578, EC 6.3.5.4). Catalysed by asparagine synthase (glutamine-hydrolysing): asnB (O0236_004450).
- N6-(1,2-Dicarboxyethyl)-AMP => Fumarate. N6-(1,2-Dicarboxyethyl)-AMP <=> Fumarate + AMP (R01083, EC 4.3.2.2). Catalysed by adenylosuccinate lyase: purB (O0236_009440).
- N-(L-Arginino)succinate => Fumarate. N-(L-Arginino)succinate <=> Fumarate + L-Arginine (R01086, EC 4.3.2.1). Catalysed by argininosuccinate lyase: argH (O0236_007720).

The pathway described above: Alanine, aspartate and glutamate metabolism - Lentilactobacillus terminaliae
KEGG pathway ltm00250
Class: Metabolism > Amino acid metabolism
